7,8-dihydroneopterin triphosphate biosynthesis in Aspergillus carbonarius ITEM 5010

Class: Cofactor biosynthesis. Proteins placed by automatic annotation (unreviewed entries).

Other members. Genes: ASPCADRAFT_208837 (A0A1R3RIK4)
